A KEGG organism pathway
Organism: Streptomyces lunaelactis (Prokaryotes > Bacteria > Actinomycetota > Streptomyces)
Derived from the reference map by orthology, which does not show that the pathway is active here.

[Reactions]
  cis-4-Hydroxy-D-proline => 1-Pyrroline-4-hydroxy-2-carboxylate. cis-4-Hydroxy-D-proline + Acceptor <=> 1-Pyrroline-4-hydroxy-2-carboxylate + Reduced acceptor (R11428, EC 1.5.99.-). Catalysed by D-hydroxyproline dehydrogenase subunit beta: SLUN_30365; D-hydroxyproline dehydrogenase subunit alpha: SLUN_30375.
  1-Pyrroline-4-hydroxy-2-carboxylate => 2,5-Dioxopentanoate. 1-Pyrroline-4-hydroxy-2-carboxylate + H2O <=> 2,5-Dioxopentanoate + Ammonia (R02280, EC 3.5.4.22). Catalysed by 1-pyrroline-4-hydroxy-2-carboxylate deaminase: SLUN_30380, SLUN_34375.
  D-Arginine => D-Ornithine. D-Arginine + H2O <=> D-Ornithine + Urea (R02458, EC 3.5.3.10). Catalysed by guanidinobutyrase / D-arginase: speB (SLUN_14175).
  L-Arginine <=> D-Arginine (R00567, EC 5.1.1.10). Catalysed by amino-acid racemase: SLUN_15755.
  L-Alanine <=> D-Alanine (R00401, EC 5.1.1.1). Catalysed by alanine racemase: SLUN_24115.
  D-Alanine => D-Alanyl-D-alanine. ATP + 2 D-Alanine <=> ADP + Orthophosphate + D-Alanyl-D-alanine (R01150, EC 6.3.2.4). Catalysed by D-alanine-D-alanine ligase: SLUN_00390, SLUN_02545, SLUN_28220.
  L-Glutamine <=> D-Glutamine (R00579, EC 5.1.1.10). Catalysed by amino-acid racemase: SLUN_15755.
  D-Glutamine => D-Glutamate. D-Glutamine + H2O <=> D-Glutamate + Ammonia (R01579, EC 3.5.1.2). Catalysed by glutaminase: glsA (SLUN_04725), SLUN_23290; phosphoribosylformylglycinamidine synthase subunit PurQ / glutaminase: SLUN_18915.
  D-Glutamate => UDP-N-acetylmuramoyl-L-alanyl-D-glutamate. ATP + UDP-N-acetylmuramoyl-L-alanine + D-Glutamate <=> ADP + Orthophosphate + UDP-N-acetylmuramoyl-L-alanyl-D-glutamate (R02783, EC 6.3.2.9). Catalysed by UDP-N-acetylmuramoylalanine--D-glutamate ligase: SLUN_10210.
  N-Acetyl-D-glutamate <=> N-Acetyl-L-glutamate (R13097, EC 5.1.1.25). Catalysed by L-Ala-D/L-Glu epimerase / N-acetyl-D-glutamate racemase: SLUN_04220.
  L-Glutamate <=> D-Glutamate (R00260, EC 5.1.1.3). Catalysed by glutamate racemase: SLUN_04935.
  L-Serine <=> D-Serine (R00589, EC 5.1.1.10). Catalysed by amino-acid racemase: SLUN_15755.
  L-Ornithine <=> D-Ornithine (R00672, EC 5.1.1.10). Catalysed by amino-acid racemase: SLUN_15755.
  L-Cysteine <=> D-Cysteine (R00903, EC 5.1.1.10). Catalysed by amino-acid racemase: SLUN_15755.
  L-Proline <=> D-Proline (R01255, EC 5.1.1.4). Catalysed by proline racemase: SLUN_30385.
  LL-2,6-Diaminoheptanedioate <=> meso-2,6-Diaminoheptanedioate (R02735, EC 5.1.1.7). Catalysed by diaminopimelate epimerase: SLUN_29310.
  meso-2,6-Diaminoheptanedioate => L-Lysine. meso-2,6-Diaminoheptanedioate <=> L-Lysine + CO2 (R00451, EC 4.1.1.20). Catalysed by diaminopimelate decarboxylase: SLUN_15845, SLUN_22955, lysA (SLUN_27030), lysA (SLUN_31695), SLUN_36565.
  L-Lysine <=> D-Lysine (R00460, EC 5.1.1.10). Catalysed by amino-acid racemase: SLUN_15755.

Name of this pathway: D-Amino acid metabolism - Streptomyces lunaelactis
KEGG pathway slk00470
Class: Metabolism > Metabolism of other amino acids
